Siroheme biosynthesis in Ferroplasma acidiphilum

Class: Porphyrin-containing compound metabolism. Proteins placed by automatic annotation (unreviewed entries).

Sub-pathway: sirohydrochlorin from precorrin-2
Step 1 of 1: precorrin-2 dehydrogenase (EC 1.3.1.76). Genes: FAD_0614 (A0A1V0N356)
  precorrin-2 + NAD(+) = sirohydrochlorin + NADH + 2 H(+) [RHEA:15613]
